A KEGG organism pathway
Organism: Aurantimonas sp. HBX-1 (Prokaryotes > Bacteria > Alphaproteobacteria > Aurantimonas)
Genes are placed on KEGG's reference pathway by orthology. The organism may not use every step.
Only part of this genome's gene assignments is listed here.

## Genes
- flgA (LXB15_04210): flagellar basal body P-ring formation protein FlgA [K02386]
- flgB (LXB15_04190): flagellar basal-body rod protein FlgB [K02387]
- flgC (LXB15_04195): flagellar basal-body rod protein FlgC [K02388]
- flgD (LXB15_04360): flagellar basal-body rod modification protein FlgD [K02389]
- flgF (LXB15_04150): flagellar basal-body rod protein FlgF [K02391]
- flgG (LXB15_04205): flagellar basal-body rod protein FlgG [K02392]
- flgI (LXB15_04215): flagellar P-ring protein FlgI [K02394]
- flgK (LXB15_04340): flagellar hook-associated protein 1 [K02396]
- flhA (LXB15_04370): flagellar biosynthesis protein FlhA [K02400]
- flhB (LXB15_04180): flagellar biosynthesis protein FlhB [K02401]
- LXB15_04240: flagellin C [K02406]
- LXB15_04245: flagellin C [K02406]
- fliF (LXB15_04305): flagellar M-ring protein FliF [K02409]
- fliG (LXB15_04175): flagellar motor switch protein FliG [K02410]
- fliI (LXB15_04145): flagellum-specific ATP synthase [K02412; EC 7.4.2.8]
- fliN (LXB15_04170): flagellar motor switch protein FliN [K02417]
- fliP (LXB15_04235): flagellar biosynthesis protein FliP [K02419]
- fliQ (LXB15_04365): flagellar biosynthesis protein FliQ [K02420]
- fliR (LXB15_04375): flagellar biosynthesis protein FliR [K02421]
- LXB15_05000: amino acid ABC transporter substrate-binding protein [K02424]
- motA (LXB15_04155): flagellar motor stator protein MotA [K02556]
- LXB15_04315: MotB family protein [K02557]
- LXB15_14155: peptidoglycan -binding protein [K02557]
- rpoD (LXB15_11755): RNA polymerase primary sigma factor [K03086]
- rpoN (LXB15_18500): RNA polymerase sigma-54 factor [K03092]

This pathway is Flagellar assembly - Aurantimonas sp. HBX-1.
KEGG pathway aub02040
Class: Cellular Processes > Cell motility
